AGORA2 Selenomonas bovis 8 14 1: Glycerophospholipid metabolism
Organism: Selenomonas bovis 8 14 1
95 reactions and 12 genes.

- 14-methyl-hexa-decanoyl-ACP + CoA ⇌ acyl carrier protein + fa12coa,Anteiso-C17:0 CoA Anteisoheptadecanoyl-CoA in the cytosol. 14-methyl-hexa-decanoyl-ACP[acyl-carrier-protein] transferase (EC 2.3.1.180), encoded by T485_RS0105050.
- 2-methylbutanoyl-CoA(4-) + acyl carrier protein ⇌ 2-methylbutanoyl-ACP,2-methylbutyryl-ACP + CoA in the cytosol. 2-methylbutanoyl-CoA[acyl-carrier-protein] transferase (EC 2.3.1.180), encoded by T485_RS0105050.
- 12-methyl-tetra-decanoyl-ACP + CoA ⇌ acyl carrier protein + fa4coa,Anteiso-C15:0 CoA Anteisopentadecanoyl-CoA in the cytosol. 12-methyl-tetra-decanoyl-ACP[acyl-carrier-protein] transferase (EC 2.3.1.180), encoded by T485_RS0105050.
- acyl carrier protein + isobutyryl-CoA(4-) ⇌ 2-methylpropionyl-ACP,isobutyryl-ACP + CoA in the cytosol. 2-methylpropionyl-CoA[acyl-carrier-protein] transferase (EC 2.3.1.180), encoded by T485_RS0105050.
- 14-methyl-pentadecanoyl-ACP + CoA ⇌ acyl carrier protein + fa6coa,Iso-C16:0 CoA Isohexadecanoyl-CoA in the cytosol. 14-methyl-pentadecanoyl-ACP[acyl-carrier-protein] transferase (EC 2.3.1.180), encoded by T485_RS0105050.
- 15-methyl-hexa-decanoyl-ACP + CoA ⇌ acyl carrier protein + fa11coa, Iso-C17:0 CoA Isoheptadecanoyl-CoA in the cytosol. 15-methyl-hexa-decanoyl-ACP[acyl-carrier-protein] transferase (EC 2.3.1.180), encoded by T485_RS0105050.
- 13-methyl-tetra-decanoyl-ACP + CoA ⇌ acyl carrier protein + fa3coa,Iso-C15:0 CoA Isopentadecanoyl-CoA in the cytosol. 13-methyl-tetra-decanoyl-ACP[acyl-carrier-protein] transferase (EC 2.3.1.180), encoded by T485_RS0105050.
- 12-methyl-tridecanoyl-ACP + CoA ⇌ acyl carrier protein + fa1coa,Iso-C14:0 CoA Isotetradecanoyl-CoA in the cytosol. 12-methyl-tridecanoyl-ACP[acyl-carrier-protein] transferase (EC 2.3.1.180), encoded by T485_RS0105050.
- acyl carrier protein + Isovaleryl-CoA ⇌ 3-methylbutanoyl-ACP,isovaleryl-ACP + CoA in the cytosol. 3-methylbutanoyl-CoA[acyl-carrier-protein] transferase (EC 2.3.1.180), encoded by T485_RS0105050.
- CoA + Palmitoyl-ACP (n-C16:0ACP) ⇌ acyl carrier protein + Palmitoyl-CoA (n-C16:0CoA) in the cytosol. hexadecanoyl-ACP[acyl-carrier-protein] transferase (EC 2.3.1.180), encoded by T485_RS0105050.
- CoA + Octadecanoyl-ACP (n-C18:0ACP) ⇌ acyl carrier protein + Stearoyl-CoA (n-C18:0CoA) in the cytosol. stearyl-ACP[acyl-carrier-protein] transferase (EC 2.3.1.180), encoded by T485_RS0105050.
- CoA + Myristoyl-ACP (n-C14:0ACP) ⇌ acyl carrier protein + Tetradecanoyl-CoA (n-C14:0CoA) in the cytosol. tetradecanoyl-ACP[acyl-carrier-protein] transferase (EC 2.3.1.180), encoded by T485_RS0105050.
- 1-tetradecanoyl-sn-glycerol 3-phosphate + Tetradecanoyl-CoA (n-C14:0CoA) → CoA + 1,2-ditetradecanoyl-sn-glycerol 3-phosphate in the cytosol. myristoyl-1-acylglycerol-3-phosphate O-acyltransferase (EC 2.3.1.51), encoded by T485_RS0104585.
- CTP + H+ + 1,2-ditetradecanoyl-sn-glycerol 3-phosphate → CDP-1,2-ditetradecanoylglycerol + Diphosphate in the cytosol. CDP-diacylglycerol synthetase (n-C14:0) (EC 2.7.7.41), encoded by T485_RS0101225.
- CDP-1,2-ditetradecanoylglycerol + L-serine → CMP + H+ + phosphatidylserine (ditetradecanoyl, n-C14:0) in the cytosol. Phosphatidylserine syntase (n-C14:0) (EC 2.7.8.8), encoded by T485_RS0106470.
- H+ + phosphatidylserine (ditetradecanoyl, n-C14:0) → CO2 + phosphatidylethanolamine (ditetradecanoyl, n-C14:0) in the cytosol. Phosphatidylserine decarboxylase (n-C14:0) (EC 4.1.1.65), encoded by T485_RS0106475.
- 1-octadecanoyl-sn-glycerol 3-phosphate + Stearoyl-CoA (n-C18:0CoA) → CoA + 1,2-dioctadecanoyl-sn-glycerol 3-phosphate in the cytosol. stearoyl-1-acylglycerol-3-phosphate O-acyltransferase (EC 2.3.1.51), encoded by T485_RS0104585.
- CTP + H+ + 1,2-dioctadecanoyl-sn-glycerol 3-phosphate → CDP-1,2-dioctadecanoylglycerol + Diphosphate in the cytosol. CDP-diacylglycerol synthetase (n-C18:0) (EC 2.7.7.41), encoded by T485_RS0101225.
- CDP-1,2-dioctadecanoylglycerol + Glycerol 3-phosphate → CMP + H+ + Phosphatidylglycerophosphate (dioctadecanoyl, n-C18:0) in the cytosol. Phosphatidylglycerol synthase (n-C18:0) (EC 2.7.8.5), no gene assigned.
- H2O + Phosphatidylglycerophosphate (dioctadecanoyl, n-C18:0) → Phosphatidylglycerol (dioctadecanoyl, n-C18:0) + phosphate in the cytosol. phosphatidylglycerol phosphate phosphatase (n-C18:0) (EC 3.1.3.27), no gene assigned.
- 2 Phosphatidylglycerol (dioctadecanoyl, n-C18:0) ⇌ cardiolipin (tetraoctadecanoyl, n-C18:0) + Glycerol in the cytosol. stearoyl-cardiolipin synthase (EC 2.7.8.-), no gene assigned.
- 2 Phosphatidylglycerol (14-methyl-hexadecanoyl, anteiso-C17) ⇌ cardiolipin (14-methyl-hexadecanoyl, anteiso-C17) + Glycerol in the cytosol. anteisoheptadecanoyl-cardiolipin synthase (EC 2.7.8.-), no gene assigned.
- 2 Phosphatidylglycerol (15-methyl-hexadecanoyl, iso-C17) ⇌ cardiolipin (15-methyl-hexadecanoyl, iso-C17) + Glycerol in the cytosol. isoheptadecanoyl-cardiolipin synthase (EC 2.7.8.-), no gene assigned.
- Glycerol + NAD+ → glycerone + H+ + NADH in the cytosol. Glycerol dehydrogenase (EC 1.1.1.6), encoded by T485_RS0103100.
- ATP + Glycerol → ADP + Glycerol 3-phosphate + H+ in the cytosol. Glycerol Kinase (EC 2.7.1.30), encoded by T485_RS0103680 or T485_RS0103670.
- Dodecanoyl-ACP (n-C12:0ACP) + Glycerol 3-phosphate → 1-acyl-sn-glycerol 3-phosphate(2-) + acyl carrier protein in the cytosol. glycerol-3-phosphate acyltransferase (C12:0) (EC 2.3.1.15), encoded by T485_RS0105035 and T485_RS0104560.
- 1-acyl-sn-glycerol 3-phosphate(2-) + Dodecanoyl-ACP (n-C12:0ACP) → acyl carrier protein + 1,2-didodecanoyl-sn-glycerol 3-phosphate in the cytosol. 1-tetradecanoyl-sn-glycerol 3-phosphate O-acyltransferase (n-C12:0) (EC 2.3.1.51), encoded by T485_RS0104585.
- CTP + H+ + 1,2-didodecanoyl-sn-glycerol 3-phosphate → CDP-1,2-didodecanoylglycerol + Diphosphate in the cytosol. CDP-diacylglycerol synthetase (n-C12:0) (EC 2.7.7.41), encoded by T485_RS0101225.
- CDP-1,2-didodecanoylglycerol + L-serine → CMP + H+ + phosphatidylserine (didodecanoyl, n-C12:0) in the cytosol. Phosphatidylserine syntase (n-C12:0) (EC 2.7.8.8), encoded by T485_RS0106470.
- H+ + phosphatidylserine (didodecanoyl, n-C12:0) → CO2 + phosphatidylethanolamine (didodecanoyl, n-C12:0) in the cytosol. Phosphatidylserine decarboxylase (n-C12:0) (EC 4.1.1.65), encoded by T485_RS0106475.
- Glycerol 3-phosphate + Myristoyl-ACP (n-C14:0ACP) → 1-tetradecanoyl-sn-glycerol 3-phosphate + acyl carrier protein in the cytosol. glycerol-3-phosphate acyltransferase (C14:0) (EC 2.3.1.15), encoded by T485_RS0104560 and T485_RS0105035.
- 1-tetradecanoyl-sn-glycerol 3-phosphate + Myristoyl-ACP (n-C14:0ACP) → acyl carrier protein + 1,2-ditetradecanoyl-sn-glycerol 3-phosphate in the cytosol. 1-tetradecanoyl-sn-glycerol 3-phosphate O-acyltransferase (n-C14:0) (EC 2.3.1.51), encoded by T485_RS0104585.
- Glycerol 3-phosphate + cis-tetradec-7-enoyl-[acyl-carrier protein] (n-C14:1) → 1-tetradec-7-enoyl-sn-glycerol 3-phosphate + acyl carrier protein in the cytosol. glycerol-3-phosphate acyltransferase (C14:1) (EC 2.3.1.15), encoded by T485_RS0104560 and T485_RS0105035.
- 1-tetradec-7-enoyl-sn-glycerol 3-phosphate + cis-tetradec-7-enoyl-[acyl-carrier protein] (n-C14:1) → acyl carrier protein + 1,2-ditetradec-7-enoyl-sn-glycerol 3-phosphate in the cytosol. 1-tetradec-7-enoyl-sn-glycerol 3-phosphate O-acyltransferase (n-C14:1) (EC 2.3.1.51), encoded by T485_RS0104585.
- CTP + H+ + 1,2-ditetradec-7-enoyl-sn-glycerol 3-phosphate → CDP-1,2-ditetradec-7-enoylglycerol + Diphosphate in the cytosol. CDP-diacylglycerol synthetase (n-C14:1) (EC 2.7.7.41), encoded by T485_RS0101225.
- CDP-1,2-ditetradec-7-enoylglycerol + L-serine → CMP + H+ + phosphatidylserine (ditetradec-7-enoyl, n-C14:1) in the cytosol. Phosphatidylserine syntase (n-C14:1) (EC 2.7.8.8), encoded by T485_RS0106470.
- H+ + phosphatidylserine (ditetradec-7-enoyl, n-C14:1) → CO2 + phosphatidylethanolamine (ditetradec-7-enoyl, n-C14:1) in the cytosol. Phosphatidylserine decarboxylase (n-C14:1) (EC 4.1.1.65), encoded by T485_RS0106475.
- Glycerol 3-phosphate + Palmitoyl-ACP (n-C16:0ACP) → 1-hexadecanoyl-sn-glycerol 3-phosphate + acyl carrier protein in the cytosol. glycerol-3-phosphate acyltransferase (C16:0) (EC 2.3.1.15), encoded by T485_RS0105035 and T485_RS0104560.
- 1-hexadecanoyl-sn-glycerol 3-phosphate + Palmitoyl-CoA (n-C16:0CoA) → CoA + 1,2-dihexadecanoyl-sn-glycerol 3-phosphate in the cytosol. palmitoyl-1-acylglycerol-3-phosphate O-acyltransferase (EC 2.3.1.51), encoded by T485_RS0104585.
- CTP + H+ + 1,2-dihexadecanoyl-sn-glycerol 3-phosphate → CDP-1,2-dihexadecanoylglycerol + Diphosphate in the cytosol. CDP-diacylglycerol synthetase (n-C16:0) (EC 2.7.7.41), encoded by T485_RS0101225.
- CDP-1,2-dihexadecanoylglycerol + L-serine → CMP + H+ + phosphatidylserine (dihexadecanoyl, n-C16:0) in the cytosol. Phosphatidylserine syntase (n-C16:0) (EC 2.7.8.8), encoded by T485_RS0106470.
- H+ + phosphatidylserine (dihexadecanoyl, n-C16:0) → CO2 + phosphatidylethanolamine (dihexadecanoyl, n-C16:0) in the cytosol. Phosphatidylserine decarboxylase (n-C16:0) (EC 4.1.1.65), encoded by T485_RS0106475.
- 1-hexadecanoyl-sn-glycerol 3-phosphate + Palmitoyl-ACP (n-C16:0ACP) → acyl carrier protein + 1,2-dihexadecanoyl-sn-glycerol 3-phosphate in the cytosol. 1-hexadecanoyl-sn-glycerol 3-phosphate O-acyltransferase (n-C16:0) (EC 2.3.1.51), encoded by T485_RS0104585.
- Glycerol 3-phosphate + cis-hexadec-9-enoyl-[acyl-carrier protein] (n-C16:1) → 1-hexadec-9-enoyl-sn-glycerol 3-phosphate + acyl carrier protein in the cytosol. glycerol-3-phosphate acyltransferase (C16:1) (EC 2.3.1.15), encoded by T485_RS0104560 and T485_RS0105035.
- 1-hexadec-9-enoyl-sn-glycerol 3-phosphate + cis-hexadec-9-enoyl-[acyl-carrier protein] (n-C16:1) → acyl carrier protein + 1,2-dihexadec-9-enoyl-sn-glycerol 3-phosphate in the cytosol. 1-hexadec-7-enoyl-sn-glycerol 3-phosphate O-acyltransferase (n-C16:1) (EC 2.3.1.51), encoded by T485_RS0104585.
- CTP + H+ + 1,2-dihexadec-9-enoyl-sn-glycerol 3-phosphate → CDP-1,2-dihexadec-9-enoylglycerol + Diphosphate in the cytosol. CDP-diacylglycerol synthetase (n-C16:1) (EC 2.7.7.41), encoded by T485_RS0101225.
- CDP-1,2-dihexadec-9-enoylglycerol + L-serine → CMP + H+ + phosphatidylserine (dihexadec-9-enoyl, n-C16:1) in the cytosol. Phosphatidylserine syntase (n-C16:1) (EC 2.7.8.8), encoded by T485_RS0106470.
- H+ + phosphatidylserine (dihexadec-9-enoyl, n-C16:1) → CO2 + phosphatidylethanolamine (dihexadec-9enoyl, n-C16:1) in the cytosol. Phosphatidylserine decarboxylase (n-C16:1) (EC 4.1.1.65), encoded by T485_RS0106475.
- Glycerol 3-phosphate + Octadecanoyl-ACP (n-C18:0ACP) → 1-octadecanoyl-sn-glycerol 3-phosphate + acyl carrier protein in the cytosol. glycerol-3-phosphate acyltransferase (C18:0) (EC 2.3.1.15), encoded by T485_RS0104560 and T485_RS0105035.
- 1-octadecanoyl-sn-glycerol 3-phosphate + Octadecanoyl-ACP (n-C18:0ACP) → acyl carrier protein + 1,2-dioctadecanoyl-sn-glycerol 3-phosphate in the cytosol. 1-octadecanoyl-sn-glycerol 3-phosphate O-acyltransferase (n-C18:0) (EC 2.3.1.51), encoded by T485_RS0104585.
- Glycerol 3-phosphate + cis-octadec-11-enoyl-[acyl-carrier protein] (n-C18:1) → 1-octadec-11-enoyl-sn-glycerol 3-phosphate + acyl carrier protein in the cytosol. glycerol-3-phosphate acyltransferase (C18:1) (EC 2.3.1.15), encoded by T485_RS0104560 and T485_RS0105035.
- 1-octadec-11-enoyl-sn-glycerol 3-phosphate + cis-octadec-11-enoyl-[acyl-carrier protein] (n-C18:1) → acyl carrier protein + 1,2-dioctadec-11-enoyl-sn-glycerol 3-phosphate in the cytosol. 1-octadec-7-enoyl-sn-glycerol 3-phosphate O-acyltransferase (n-C18:1) (EC 2.3.1.51), encoded by T485_RS0104585.
- CTP + H+ + 1,2-dioctadec-11-enoyl-sn-glycerol 3-phosphate → CDP-1,2-dioctadec-11-enoylglycerol + Diphosphate in the cytosol. CDP-diacylglycerol synthetase (n-C18:1) (EC 2.7.7.41), encoded by T485_RS0101225.
- CDP-1,2-dioctadec-11-enoylglycerol + L-serine → CMP + H+ + phosphatidylserine (dioctadec-11-enoyl, n-C18:1) in the cytosol. Phosphatidylserine syntase (n-C18:1) (EC 2.7.8.8), encoded by T485_RS0106470.
- H+ + phosphatidylserine (dioctadec-11-enoyl, n-C18:1) → CO2 + phosphatidylethanolamine (dioctadec-11-enoyl, n-C18:1) in the cytosol. Phosphatidylserine decarboxylase (n-C18:1) (EC 4.1.1.65), encoded by T485_RS0106475.
- fa4coa,Anteiso-C15:0 CoA Anteisopentadecanoyl-CoA + Glycerol 3-phosphate + H+ → 1-anteisopentadecanoyl-sn-glycerol 3-phosphate (12-methyl-tetradecanoyl, anteiso-C15) + CoA in the cytosol. anteisopentadecanoyl-glycerol-3-phosphate O-acyltransferase (EC 2.3.1.15), encoded by T485_RS0104560 and T485_RS0105035.
- 1-anteisopentadecanoyl-sn-glycerol 3-phosphate (12-methyl-tetradecanoyl, anteiso-C15) + fa4coa,Anteiso-C15:0 CoA Anteisopentadecanoyl-CoA → CoA + H+ + 1,2-dianteisopentadecanoyl-sn-glycerol 3-phosphate (12-methyl-tetradecanoyl, anteiso-C15) in the cytosol. anteisopentadecanoyl-1-acylglycerol-3-phosphate O-acyltransferase (EC 2.3.1.51), encoded by T485_RS0104585.
- CTP + H+ + 1,2-dianteisopentadecanoyl-sn-glycerol 3-phosphate (12-methyl-tetradecanoyl, anteiso-C15) → CDP-1,2-dianteisopentadecanoylglycerol (12-methyl-tetradecanoyl, anteiso-C15) + Diphosphate in the cytosol. anteisopentadecanoyl-phosphatidate cytidylyltransferase (EC 2.7.7.41), encoded by T485_RS0101225.
- CDP-1,2-dianteisopentadecanoylglycerol (12-methyl-tetradecanoyl, anteiso-C15) + L-serine → CMP + H+ + Phosphatidylserine (12-methyl-tetradecanoyl, anteiso-C15) in the cytosol. anteisopentadecanoyl-CDPdiacylglycerol-serine O-phosphatidyltransferase (EC 2.7.8.8), encoded by T485_RS0106470.
- H+ + Phosphatidylserine (12-methyl-tetradecanoyl, anteiso-C15) → CO2 + Phosphatidylethanolamine (12-methyl-tetradecanoyl, anteiso-C15) in the cytosol. anteisopentadecanoyl-phosphatidylserine decarboxylase (EC 4.1.1.65), encoded by T485_RS0106475.
- fa12coa,Anteiso-C17:0 CoA Anteisoheptadecanoyl-CoA + Glycerol 3-phosphate → 1-anteisoheptadecanoyl-sn-glycerol 3-phosphate (14-methyl-hexadecanoyl, anteiso-C17) + CoA in the cytosol. anteisoheptadecanoyl-glycerol-3-phosphate O-acyltransferase (EC 2.3.1.15), encoded by T485_RS0105035 and T485_RS0104560.
- 1-anteisoheptadecanoyl-sn-glycerol 3-phosphate (14-methyl-hexadecanoyl, anteiso-C17) + fa12coa,Anteiso-C17:0 CoA Anteisoheptadecanoyl-CoA → CoA + 1,2-dianteisoheptadecanoyl-sn-glycerol 3-phosphate (14-methyl-hexadecanoyl, anteiso-C17) in the cytosol. anteisoheptadecanoyl-1-acylglycerol-3-phosphate O-acyltransferase (EC 2.3.1.51), encoded by T485_RS0104585.
- CTP + H+ + 1,2-dianteisoheptadecanoyl-sn-glycerol 3-phosphate (14-methyl-hexadecanoyl, anteiso-C17) → CDP-1,2-dianteisoheptadecanoylglycerol (14-methyl-hexadecanoyl, anteiso-C17) + Diphosphate in the cytosol. anteisoheptadecanoyl-phosphatidate cytidylyltransferase (EC 2.7.7.41), encoded by T485_RS0101225.
- CDP-1,2-dianteisoheptadecanoylglycerol (14-methyl-hexadecanoyl, anteiso-C17) + Glycerol 3-phosphate → CMP + H+ + Phosphatidylglycerophosphate (14-methyl-hexadecanoyl, anteiso-C17) in the cytosol. anteisoheptadecanoyl-CDPdiacylglycerolsn-glycerol-3-phosphate 3-phosphatidyltransferase (EC 2.7.8.5), no gene assigned.
- H2O + Phosphatidylglycerophosphate (14-methyl-hexadecanoyl, anteiso-C17) → Phosphatidylglycerol (14-methyl-hexadecanoyl, anteiso-C17) + phosphate in the cytosol. anteisoheptadecanoyl-Phosphatidylglycerophosphate phosphohydrolase (EC 3.1.3.27), no gene assigned.
- CDP-1,2-dianteisoheptadecanoylglycerol (14-methyl-hexadecanoyl, anteiso-C17) + L-serine → CMP + H+ + Phosphatidylserine (14-methyl-hexadecanoyl, anteiso-C17) in the cytosol. anteisoheptadecanoyl-CDPdiacylglycerol-serine O-phosphatidyltransferase (EC 2.7.8.8), encoded by T485_RS0106470.
- H+ + Phosphatidylserine (14-methyl-hexadecanoyl, anteiso-C17) → CO2 + Phosphatidylethanolamine (14-methyl-hexadecanoyl, anteiso-C17) in the cytosol. anteisoheptadecanoyl-phosphatidylserine decarboxylase (EC 4.1.1.65), encoded by T485_RS0106475.
- Glycerol 3-phosphate + H+ + fa1coa,Iso-C14:0 CoA Isotetradecanoyl-CoA → 1-isotetradecanoyl-sn-glycerol 3-phosphate (12-methyl-tridecanoyl, iso-C14) + CoA in the cytosol. isotetradecanoyl-glycerol-3-phosphate O-acyltransferase (EC 2.3.1.15), encoded by T485_RS0104560 and T485_RS0105035.
- 1-isotetradecanoyl-sn-glycerol 3-phosphate (12-methyl-tridecanoyl, iso-C14) + fa1coa,Iso-C14:0 CoA Isotetradecanoyl-CoA → CoA + H+ + 1,2-diisotetradecanoyl-sn-glycerol 3-phosphate (12-methyl-tridecanoyl, iso-C14) in the cytosol. isotetradecanoyl-1-acylglycerol-3-phosphate O-acyltransferase (EC 2.3.1.51), encoded by T485_RS0104585.
- CTP + H+ + 1,2-diisotetradecanoyl-sn-glycerol 3-phosphate (12-methyl-tridecanoyl, iso-C14) → CDP-1,2-diisotetradecanoylglycerol (12-methyl-tridecanoyl, iso-C14) + Diphosphate in the cytosol. isotetradecanoyl-phosphatidate cytidylyltransferase (EC 2.7.7.41), encoded by T485_RS0101225.
- CDP-1,2-diisotetradecanoylglycerol (12-methyl-tridecanoyl, iso-C14) + L-serine → CMP + H+ + Phosphatidylserine (12-methyl-tridecanoyl, iso-C14) in the cytosol. isotetradecanoyl-CDPdiacylglycerol-serine O-phosphatidyltransferase (EC 2.7.8.8), encoded by T485_RS0106470.
- H+ + Phosphatidylserine (12-methyl-tridecanoyl, iso-C14) → CO2 + Phosphatidylethanolamine (12-methyl-tridecanoyl, iso-C14) in the cytosol. isotetradecanoyl-phosphatidylserine decarboxylase (EC 4.1.1.65), encoded by T485_RS0106475.
- Glycerol 3-phosphate + H+ + fa3coa,Iso-C15:0 CoA Isopentadecanoyl-CoA → 1-isopentadecanoyl-sn-glycerol 3-phosphate (13-methyl-tetradecanoyl, iso-C15) + CoA in the cytosol. isopentadecanoyl-glycerol-3-phosphate O-acyltransferase (EC 2.3.1.15), encoded by T485_RS0104560 and T485_RS0105035.
- 1-isopentadecanoyl-sn-glycerol 3-phosphate (13-methyl-tetradecanoyl, iso-C15) + fa3coa,Iso-C15:0 CoA Isopentadecanoyl-CoA → CoA + H+ + 1,2-diisopentadecanoyl-sn-glycerol 3-phosphate (13-methyl-tetradecanoyl, iso-C15) in the cytosol. isopentadecanoyl-1-acylglycerol-3-phosphate O-acyltransferase (EC 2.3.1.51), encoded by T485_RS0104585.
- CTP + H+ + 1,2-diisopentadecanoyl-sn-glycerol 3-phosphate (13-methyl-tetradecanoyl, iso-C15) → CDP-1,2-diisopentadecanoylglycerol (13-methyl-tetradecanoyl, iso-C15) + Diphosphate in the cytosol. isopentadecanoyl-phosphatidate cytidylyltransferase (EC 2.7.7.41), encoded by T485_RS0101225.
- CDP-1,2-diisopentadecanoylglycerol (13-methyl-tetradecanoyl, iso-C15) + L-serine → CMP + H+ + Phosphatidylserine (13-methyl-tetradecanoyl, iso-C15) in the cytosol. isopentadecanoyl-CDPdiacylglycerol-serine O-phosphatidyltransferase (EC 2.7.8.8), encoded by T485_RS0106470.
- H+ + Phosphatidylserine (13-methyl-tetradecanoyl, iso-C15) → CO2 + Phosphatidylethanolamine (13-methyl-tetradecanoyl, iso-C15) in the cytosol. isopentadecanoyl-phosphatidylserine decarboxylase (EC 4.1.1.65), encoded by T485_RS0106475.
- Glycerol 3-phosphate + H+ + fa6coa,Iso-C16:0 CoA Isohexadecanoyl-CoA → 1-isohexadecanoyl-sn-glycerol 3-phosphate (14-methyl-pentadecanoyl, iso-C16) + CoA in the cytosol. isohexadecanoyl-glycerol-3-phosphate O-acyltransferase (EC 2.3.1.15), encoded by T485_RS0105035 and T485_RS0104560.
- 1-isohexadecanoyl-sn-glycerol 3-phosphate (14-methyl-pentadecanoyl, iso-C16) + fa6coa,Iso-C16:0 CoA Isohexadecanoyl-CoA → CoA + H+ + 1,2-diisohexadecanoyl-sn-glycerol 3-phosphate (14-methyl-pentadecanoyl, iso-C16) in the cytosol. isohexadecanoyl-1-acylglycerol-3-phosphate O-acyltransferase (EC 2.3.1.51), encoded by T485_RS0104585.
- CTP + H+ + 1,2-diisohexadecanoyl-sn-glycerol 3-phosphate (14-methyl-pentadecanoyl, iso-C16) → CDP-1,2-diisohexadecanoylglycerol (14-methyl-pentadecanoyl, iso-C16) + Diphosphate in the cytosol. isohexadecanoyl-phosphatidate cytidylyltransferase (EC 2.7.7.41), encoded by T485_RS0101225.
- CDP-1,2-diisohexadecanoylglycerol (14-methyl-pentadecanoyl, iso-C16) + L-serine → CMP + H+ + Phosphatidylserine (14-methyl-pentadecanoyl, iso-C16) in the cytosol. isohexadecanoyl-CDPdiacylglycerol-serine O-phosphatidyltransferase (EC 2.7.8.8), encoded by T485_RS0106470.
- H+ + Phosphatidylserine (14-methyl-pentadecanoyl, iso-C16) → CO2 + Phosphatidylethanolamine (14-methyl-pentadecanoyl, iso-C16) in the cytosol. isohexadecanoyl-phosphatidylserine decarboxylase (EC 4.1.1.65), encoded by T485_RS0106475.
- Glycerol 3-phosphate + fa11coa, Iso-C17:0 CoA Isoheptadecanoyl-CoA → 1-isoheptadecanoyl-sn-glycerol 3-phosphate (15-methyl-hexadecanoyl, iso-C17) + CoA in the cytosol. isoheptadecanoyl-glycerol-3-phosphate O-acyltransferase (EC 2.3.1.15), encoded by T485_RS0105035 and T485_RS0104560.
- 1-isoheptadecanoyl-sn-glycerol 3-phosphate (15-methyl-hexadecanoyl, iso-C17) + fa11coa, Iso-C17:0 CoA Isoheptadecanoyl-CoA → CoA + 1,2-diisoheptadecanoyl-sn-glycerol 3-phosphate (15-methyl-hexadecanoyl, iso-C17) in the cytosol. isoheptadecanoyl-1-acylglycerol-3-phosphate O-acyltransferase (EC 2.3.1.51), encoded by T485_RS0104585.
- CTP + H+ + 1,2-diisoheptadecanoyl-sn-glycerol 3-phosphate (15-methyl-hexadecanoyl, iso-C17) → CDP-1,2-diisoheptadecanoylglycerol (15-methyl-hexadecanoyl, iso-C17) + Diphosphate in the cytosol. isoheptadecanoyl-phosphatidate cytidylyltransferase (EC 2.7.7.41), encoded by T485_RS0101225.
- CDP-1,2-diisoheptadecanoylglycerol (15-methyl-hexadecanoyl, iso-C17) + Glycerol 3-phosphate → CMP + H+ + Phosphatidylglycerophosphate (15-methyl-hexadecanoyl, iso-C17) in the cytosol. isoheptadecanoyl-CDPdiacylglycerolsn-glycerol-3-phosphate 3-phosphatidyltransferase (EC 2.7.8.5), no gene assigned.
- H2O + Phosphatidylglycerophosphate (15-methyl-hexadecanoyl, iso-C17) → Phosphatidylglycerol (15-methyl-hexadecanoyl, iso-C17) + phosphate in the cytosol. isoheptadecanoyl-Phosphatidylglycerophosphate phosphohydrolase (EC 3.1.3.27), no gene assigned.
- CDP-1,2-diisoheptadecanoylglycerol (15-methyl-hexadecanoyl, iso-C17) + L-serine → CMP + H+ + Phosphatidylserine (15-methyl-hexadecanoyl, iso-C17) in the cytosol. isoheptadecanoyl-CDPdiacylglycerol-serine O-phosphatidyltransferase (EC 2.7.8.8), encoded by T485_RS0106470.
- H+ + Phosphatidylserine (15-methyl-hexadecanoyl, iso-C17) → CO2 + Phosphatidylethanolamine (15-methyl-hexadecanoyl, iso-C17) in the cytosol. isoheptadecanoyl-phosphatidylserine decarboxylase (EC 4.1.1.65), encoded by T485_RS0106475.
- Glycerol 3-phosphate + Ubiquinone-8 → Dihydroxyacetone phosphate + Ubiquinol-8 in the cytosol. glycerol-3-phosphate dehydrogenase (ubiquinone-8) (EC 1.1.99.5), encoded by T485_RS0103655 and T485_RS0103650.
- Glycerol 3-phosphate + Menaquinone 8 → Dihydroxyacetone phosphate + Menaquinol 8 in the cytosol. glycerol-3-phosphate dehydrogenase (menaquinone-8) (EC 1.1.99.5), encoded by T485_RS0103655 and T485_RS0103650.
- 2-Demethylmenaquinone 8 + Glycerol 3-phosphate → 2-Demethylmenaquinol 8 + Dihydroxyacetone phosphate in the cytosol. glycerol-3-phosphate dehydrogenase (demethylmenaquinone-8) (EC 1.1.99.5), encoded by T485_RS0103650 and T485_RS0103655.
- FAD + Glycerol 3-phosphate → Dihydroxyacetone phosphate + FADH2 in the cytosol. glycerol 3 phosphate dehydrogenase FAD (EC 1.1.5.3), encoded by T485_RS0103655 or T485_RS0103650.
- CDP-1,2-dioctadecanoylglycerol + L-serine → CMP + H+ + phosphatidylserine (dioctadecanoyl, n-C18:0) in the cytosol. Phosphatidylserine syntase (n-C18:0) (EC 2.7.8.8), encoded by T485_RS0106470.
- H+ + phosphatidylserine (dioctadecanoyl, n-C18:0) → CO2 + phosphatidylethanolamine (dioctadecanoyl, n-C18:0) in the cytosol. Phosphatidylserine decarboxylase (n-C18:0) (EC 4.1.1.65), encoded by T485_RS0106475.